A KEGG organism pathway
Organism: Candidatus Planktophila lacus (Prokaryotes > Bacteria > Actinomycetota > Planktophila)
Projected from a reference pathway through KEGG orthologs, so not all of it need apply to this organism.

Reactions:
* Cys-Gly => Glycine + L-Cysteine. Cys-Gly + H2O <=> L-Cysteine + Glycine (R00899, EC 3.4.11.1, 3.4.11.2). Catalysed by leucyl aminopeptidase: A1s21148_04115, A1s21148_05520; aminopeptidase N: A1s21148_04970.
* R-S-Cysteinylglycine => S-Substituted L-cysteine + Glycine. R-S-Cysteinylglycine + H2O <=> S-Substituted L-cysteine + Glycine (R04951, EC 3.4.11.1, 3.4.11.2). Catalysed by leucyl aminopeptidase: A1s21148_04115, A1s21148_05520; aminopeptidase N: A1s21148_04970.
* NADP+ => NADPH. Isocitrate + NADP+ <=> 2-Oxoglutarate + CO2 + NADPH + H+ (R00267, EC 1.1.1.42). Catalysed by isocitrate dehydrogenase: A1s21148_05705.

This pathway is Glutathione metabolism - Candidatus Planktophila lacus.
KEGG pathway plan00480
Class: Metabolism > Metabolism of other amino acids
